DNA damage response > DNA damage sensing and signalling > DNA damage checkpoint activation > 9-1-1 DNA damage sensor complex
Anthoceros agrestis, MapMan bin assignment (PLAZA 5.0)

Identifier: 14.1.3.2
Parent bin: DNA damage response > DNA damage sensing and signalling > DNA damage checkpoint activation
Child terms with annotated genes: DNA damage response > DNA damage sensing and signalling > DNA damage checkpoint activation > 9-1-1 DNA damage sensor complex > component RAD1-LIKE (1); DNA damage response > DNA damage sensing and signalling > DNA damage checkpoint activation > 9-1-1 DNA damage sensor complex > component HUS1 (1)

DNA damage response > DNA damage sensing and signalling > DNA damage checkpoint activation > 9-1-1 DNA damage sensor complex > component RAD1-LIKE (1):
AagrBONN_evm.TU.Sc2ySwM_228.215

DNA damage response > DNA damage sensing and signalling > DNA damage checkpoint activation > 9-1-1 DNA damage sensor complex > component HUS1 (1):
- AagrBONN_evm.TU.Sc2ySwM_117.4079
